Pathway: Two-component system - Haemophilus parainfluenzae
KEGG pathway hpr02020
Organism: Haemophilus parainfluenzae (Prokaryotes > Bacteria > other Gammaproteobacteria > Haemophilus)
Projected from a reference pathway through KEGG orthologs, so not all of it need apply to this organism.
Class: Environmental Information Processing > Signal transduction

## Interactions and regulation (reference wiring, genes placed by orthology)
* Nitrate/Nitrite is linked to PARA_08500 [narQ] (relation type not given).
* PARA_08500 [narQ] activates PARA_04940 [narP] by phosphorylation.
* PARA_10390 [cpxA] activates PARA_10400 [cpxR] by phosphorylation.
* L-Noradrenaline/L-Adrenaline activates PARA_15680 [qseC].
* PARA_15680 [qseC] activates PARA_15670 [qseB] by phosphorylation.
* Ubiquinone/Menaquinone/2-Demethylmenaquinone inhibits PARA_14010 [arcB].
* PARA_14010 [arcB] activates PARA_01690 [arcA] by phosphorylation.
* PARA_17340 [glnD] activates PARA_01460 [glnB].
* L-Noradrenaline/L-Adrenaline is linked to PARA_15680 [qseC] (relation type not given).

## Genes
* PARA_10390: sensory histidine kinase in two-component regulatory system with CpxR [K07640; EC 2.7.13.3]
* PARA_10400: DNA-binding response regulator in two-component regulatory system with CpxA [K07662]
* PARA_15680: sensory histidine kinase in two-component regulatory system with QseB [K07645; EC 2.7.13.3]
* PARA_15670: DNA-binding response regulator in two-component regulatory system with QseC [K07666]
* PARA_14010: unnamed protein product [K07648; EC 2.7.13.3]
* PARA_01690: DNA-binding response regulator in two-component regulatory system with ArcB or CpxA [K07773]
* PARA_00590: chromosomal replication initiator protein DnaA, DNA-binding transcriptional dual regulator [K02313]
* PARA_09130: iron-enterobactin outer membrane transporter [K19611]
* pfeA (PARA_16280): ferric enterobactin receptor precursor [K19611]
* PARA_02440: C4-dicarboxylate antiporter [K07792]
* PARA_08500: sensory histidine kinase in two-component regulatory system with NarP (NarL) [K07674; EC 2.7.13.3]
* PARA_04940: DNA-binding response regulator in two-component regulatory system with NarQ or NarX [K07685]
* PARA_09580: fumarate reductase (anaerobic) catalytic and NAD/flavoprotein subunit [K00244; EC 1.3.5.1]
* PARA_09570: fumarate reductase (anaerobic), Fe-S subunit [K00245; EC 1.3.5.1]
* PARA_09560: fumarate reductase (anaerobic), membrane anchor subunit [K00246]
* PARA_09550: fumarate reductase (anaerobic), membrane anchor subunit [K00247]
* PARA_10320: pleiotropic regulatory protein for carbon source metabolism [K03563]
* PARA_17340: uridylyltransferase [K00990; EC 2.7.7.59]
* PARA_01460: regulatory protein P-II for glutamine synthetase [K04751]
* PARA_02880: glutamine synthetase [K01915; EC 6.3.1.2]
* PARA_06510: hydrogenase 2, small subunit [K06282; EC 1.12.99.6]
* PARA_06480: hydrogenase 2, large subunit [K06281; EC 1.12.99.6]
* PARA_00690: DNA-binding transcriptional dual regulator [K10914]
* PARA_10930: cytochrome d terminal oxidase, subunit I [K00425; EC 7.1.1.7]
* PARA_10940: cytochrome d terminal oxidase, subunit II [K00426; EC 7.1.1.7]
